A KEGG organism pathway
Organism: Kerstersia gyiorum (Prokaryotes > Bacteria > Betaproteobacteria > Kerstersia)
Projected from a reference pathway through KEGG orthologs, so not all of it need apply to this organism.

[Reaction sequence 1 (genes listed for only part of it)]
1. L-Aspartate => 4-Phospho-L-aspartate. ATP + L-Aspartate <=> ADP + 4-Phospho-L-aspartate (R00480, EC 2.7.2.4). Catalysed by aspartate kinase: EHF36_12035.
2. 4-Phospho-L-aspartate => L-Aspartate 4-semialdehyde. L-Aspartate 4-semialdehyde + Orthophosphate + NADP+ <=> 4-Phospho-L-aspartate + NADPH + H+ (R02291, EC 1.2.1.11). Catalysed by aspartate-semialdehyde dehydrogenase: asd (EHF36_05680).
3. L-Aspartate 4-semialdehyde <=> L-Homoserine. L-Homoserine + NAD+ <=> L-Aspartate 4-semialdehyde + NADH + H+ (R01773, EC 1.1.1.3). Catalysed by homoserine dehydrogenase: EHF36_11415. Alternatively: L-Homoserine + NADP+ <=> L-Aspartate 4-semialdehyde + NADPH + H+ (R01775, EC 1.1.1.3). Catalysed by homoserine dehydrogenase: EHF36_11415.
4. L-Homoserine <=> O-Succinyl-L-homoserine. Succinyl-CoA + L-Homoserine <=> CoA + O-Succinyl-L-homoserine (R01777, EC 2.3.1.46). Catalysed by homoserine O-acetyltransferase/O-succinyltransferase: EHF36_15130.
5. O-Succinyl-L-homoserine => L-Cystathionine. Reaction R03260. No gene is listed for this step.
6. From the product of step 3: L-Homoserine => O-Phospho-L-homoserine. Reaction R01771. No gene is listed for this step.
7. O-Phospho-L-homoserine => L-Cystathionine. Reaction R13363. No gene is listed for this step.
8. L-Cystathionine => L-Homocysteine. L-Cystathionine + H2O <=> L-Homocysteine + Ammonia + Pyruvate (R01286, EC 4.4.1.13). Catalysed by cysteine-S-conjugate beta-lyase: metC (EHF36_00475).
9. L-Homocysteine => L-Methionine. 5-Methyltetrahydropteroyltri-L-glutamate + L-Homocysteine <=> Tetrahydropteroyltri-L-glutamate + L-Methionine (R04405, EC 2.1.1.14). Catalysed by 5-methyltetrahydropteroyltriglutamate--homocysteine methyltransferase: EHF36_06090, EHF36_11015.

[Reaction sequence 2 (genes listed for only part of it)]
1. L-Methionine => S-Adenosyl-L-methionine. Orthophosphate + Diphosphate + S-Adenosyl-L-methionine <=> ATP + L-Methionine + H2O (R00177, EC 2.5.1.6). Catalysed by S-adenosylmethionine synthetase: EHF36_15710.
2. S-Adenosyl-L-methionine => S-Adenosyl-L-homocysteine. S-Adenosyl-L-methionine + DNA cytosine <=> S-Adenosyl-L-homocysteine + 5-Methylcytosine in DNA (R04858, EC 2.1.1.37). Catalysed by DNA (cytosine-5)-methyltransferase 1: EHF36_10395, dcm (EHF36_01945), EHF36_01955.
3. S-Adenosyl-L-homocysteine => L-Homocysteine. S-Adenosyl-L-homocysteine + H2O <=> Adenosine + L-Homocysteine (R00192, EC 3.13.2.1). Catalysed by adenosylhomocysteinase: EHF36_15700.
4. L-Serine + L-Homocysteine => L-Cystathionine. Reaction R01290. No gene is listed for this step.

[Further reactions]
5'-Methylthioadenosine => S-Methyl-5-thio-D-ribose 1-phosphate. 5'-Methylthioadenosine + Orthophosphate <=> Adenine + S-Methyl-5-thio-D-ribose 1-phosphate (R01402, EC 2.4.2.28). Catalysed by purine-nucleoside/S-methyl-5'-thioadenosine phosphorylase / adenosine deaminase: pgeF (EHF36_11480).
4-Methylthio-2-oxobutanoic acid => L-Methionine. 4-Methylthio-2-oxobutanoic acid + L-Glutamate <=> L-Methionine + 2-Oxoglutarate (R07396, EC 2.6.1.57). Catalysed by aromatic-amino-acid transaminase: EHF36_09955, EHF36_08280.
L-Serine <=> O-Acetyl-L-serine. L-Serine + Acetyl-CoA <=> O-Acetyl-L-serine + CoA (R00586, EC 2.3.1.30). Catalysed by serine O-acetyltransferase: EHF36_08500.
Methanethiol => L-Methionine. O-Acetyl-L-homoserine + Methanethiol <=> L-Methionine + Acetate (R00651, EC 2.5.1.49). Catalysed by O-acetylhomoserine (thiol)-lyase: EHF36_09255, EHF36_10940, EHF36_17035.
L-Homoserine => O-Acetyl-L-homoserine. Acetyl-CoA + L-Homoserine <=> CoA + O-Acetyl-L-homoserine (R01776, EC 2.3.1.31). Catalysed by homoserine O-acetyltransferase/O-succinyltransferase: EHF36_15130.
O-Acetyl-L-homoserine => L-Homocysteine. O-Acetyl-L-homoserine + Hydrogen sulfide <=> L-Homocysteine + Acetate (R01287, EC 2.5.1.49). Catalysed by O-acetylhomoserine (thiol)-lyase: EHF36_09255, EHF36_10940, EHF36_17035.
O-Acetyl-L-homoserine => L-Homocysteine. O-Acetyl-L-homoserine + Thiosulfate + Thioredoxin + H+ <=> L-Homocysteine + Sulfite + Thioredoxin disulfide + Acetate (R02026). Catalysed by O-acetylhomoserine (thiol)-lyase: EHF36_09255, EHF36_10940, EHF36_17035.
2-Oxobutanoate <=> (S)-2-Aminobutanoate. (S)-2-Aminobutanoate + 2-Oxoglutarate <=> 2-Oxobutanoate + L-Glutamate (R10991, EC 2.6.1.42). Catalysed by branched-chain amino acid aminotransferase: EHF36_13100.
(S)-2-Aminobutanoate => gamma-L-Glutamyl-L-2-aminobutyrate. ATP + L-Glutamate + (S)-2-Aminobutanoate <=> ADP + Orthophosphate + gamma-L-Glutamyl-L-2-aminobutyrate (R10993, EC 6.3.2.2). Catalysed by glutamate---cysteine ligase: EHF36_15145.
gamma-L-Glutamyl-L-2-aminobutyrate => Ophthalmate. ATP + gamma-L-Glutamyl-L-2-aminobutyrate + Glycine <=> ADP + Orthophosphate + Ophthalmate (R10994, EC 6.3.2.3). Catalysed by glutathione synthase: EHF36_07115.
L-Cysteine <=> Pyruvate. L-Cysteine + H2O <=> Hydrogen sulfide + Pyruvate + Ammonia (R00782, EC 4.4.1.13). Catalysed by cysteine-S-conjugate beta-lyase: metC.
Mercaptopyruvate => Pyruvate. Mercaptopyruvate + Thioredoxin <=> Hydrogen sulfide + Pyruvate + Thioredoxin disulfide (R03105, EC 2.8.1.2). Catalysed by thiosulfate/3-mercaptopyruvate sulfurtransferase: EHF36_08935, EHF36_15375, EHF36_11745.
L-Cysteine <=> D-Cysteine (R00903, EC 5.1.1.10). Catalysed by amino-acid racemase: EHF36_12245, EHF36_13325.
L-Cystine => Thiocysteine. L-Cystine + H2O <=> Pyruvate + Ammonia + Thiocysteine (R02408, EC 4.4.1.13). Catalysed by cysteine-S-conjugate beta-lyase: metC.
L-Serine => Dehydroalanine. L-Serine <=> Dehydroalanine + H2O (R00590, EC 4.3.1.17). Catalysed by L-serine/L-threonine ammonia-lyase: EHF36_10920.
O-Phospho-L-serine <=> 3-Phosphonooxypyruvate. O-Phospho-L-serine + 2-Oxoglutarate <=> 3-Phosphonooxypyruvate + L-Glutamate (R04173, EC 2.6.1.52). Catalysed by phosphoserine aminotransferase: serC (EHF36_14815), serC (EHF36_12650).
3-Phosphonooxypyruvate <=> 3-Phospho-D-glycerate. 3-Phospho-D-glycerate + NAD+ <=> 3-Phosphonooxypyruvate + NADH + H+ (R01513, EC 1.1.1.95). Catalysed by D-3-phosphoglycerate dehydrogenase / 2-oxoglutarate reductase: EHF36_15355.
O-Acetyl-L-serine => S-Sulfo-L-cysteine. O-Acetyl-L-serine + Thiosulfate <=> S-Sulfo-L-cysteine + Acetate (R03132, EC 2.5.1.144). Catalysed by S-sulfo-L-cysteine synthase (O-acetyl-L-serine-dependent): cysM (EHF36_13090).
L-Methionine S-oxide => L-Methionine. L-Methionine + Thioredoxin disulfide + H2O <=> L-Methionine S-oxide + Thioredoxin (R02025, EC 1.8.4.14). Catalysed by L-methionine (R)-S-oxide reductase: EHF36_13155.
(2R)-3-Sulfolactate <=> 3-Sulfopyruvate. (2R)-3-Sulfolactate + NAD+ <=> 3-Sulfopyruvate + NADH + H+ (R07136, EC 1.1.1.37). Catalysed by malate dehydrogenase: EHF36_10730.

The pathway described above: Cysteine and methionine metabolism - Kerstersia gyiorum
KEGG pathway kgy00270
Class: Metabolism > Amino acid metabolism
